Selenocompound metabolism - Leucobacter triazinivorans
KEGG pathway ltr00450
Organism: Leucobacter triazinivorans (Prokaryotes > Bacteria > Actinomycetota > Leucobacter)
Genes are placed on KEGG's reference pathway by orthology. The organism may not use every step.
Class: Metabolism > Metabolism of other amino acids

[Reactions]
- L-Selenocysteine => L-Alanine + Hydrogen selenide. L-Selenocysteine + Reduced acceptor <=> Hydrogen selenide + L-Alanine + Acceptor (R03599, EC 4.4.1.16). Catalysed by cysteine desulfurase / selenocysteine lyase: EVS81_04625.
- L-Selenocysteine => L-Selenocystathionine. O-Phosphorylhomoserine + L-Selenocysteine <=> L-Selenocystathionine + Orthophosphate (R04944, EC 2.5.1.48). Catalysed by cystathionine gamma-synthase: EVS81_00930.
- L-Selenocystathionine => Selenohomocysteine. L-Selenocystathionine + H2O <=> Selenohomocysteine + Ammonia + Pyruvate (R04941, EC 4.4.1.13). Catalysed by cysteine-S-conjugate beta-lyase: EVS81_07485, EVS81_05480.
- Selenohomocysteine => L-Selenomethionine. Selenohomocysteine + 5-Methyltetrahydropteroyltri-L-glutamate <=> L-Selenomethionine + Tetrahydropteroyltri-L-glutamate (R09365, EC 2.1.1.14). Catalysed by 5-methyltetrahydropteroyltriglutamate--homocysteine methyltransferase: metE (EVS81_02660).
- L-Selenomethionine => Selenomethionyl-tRNA(Met). ATP + L-Selenomethionine + tRNA(Met) <=> AMP + Diphosphate + Selenomethionyl-tRNA(Met) (R04773, EC 6.1.1.10). Catalysed by methionyl-tRNA synthetase: EVS81_13165.
- L-Selenocysteine => L-Selenocystathionine. O-Succinyl-L-homoserine + L-Selenocysteine <=> L-Selenocystathionine + Succinate (R04946, EC 2.5.1.48). Catalysed by cystathionine gamma-synthase: EVS81_00930.
- Selenite => Hydrogen selenide. Hydrogen selenide + 3 NADP+ + 3 H2O <=> Selenite + 3 NADPH + 5 H+ (R03596, EC 1.8.1.9). Catalysed by thioredoxin reductase (NADPH): trxB (EVS81_06260), trxB (EVS81_08990).
- Methylselenic acid => Methaneselenol. 2 NADPH + 2 H+ + Methylselenic acid <=> 2 NADP+ + 2 H2O + Methaneselenol (R09372, EC 1.8.1.9). Catalysed by thioredoxin reductase (NADPH): trxB.
